Organism: Meiothermus ruber DSM 1279, genome GCF_000024425.1 (Deinococcota); 6 of 9 orthologous groups of one pathway present.

- SecA, Preprotein translocase subunit SecA (COG0653): MRUB_RS10625 (WP_013014357.1, 1007 aa)
- SecE, Preprotein translocase subunit SecE (COG0690): MRUB_RS05985 (WP_013013464.1, 72 aa)
- SecY, Preprotein translocase subunit SecY (COG0201): MRUB_RS13070 (WP_013014847.1, 440 aa)
- Srp, Signal recognition particle GTPase Srp/Ffh (COG0541): MRUB_RS05100 (WP_013013290.1, 434 aa)
- FtsY, Signal recognition particle GTPase FtsY (COG0552): MRUB_RS02030 (WP_013012698.1, 305 aa)
- YidC, Membrane protein insertase Oxa1/YidC/SpoIIIJ (COG0706): MRUB_RS00670 (WP_013012430.1, 459 aa)
Not found in this genome: SecB (COG1952), SecG (COG1314), Oxa1 (COG1422)

Pathway or system: Sec pathway.
